EMBL GEMs Gallionella capsiferriformans ES 2: Glycerophospholipid metabolism (part 2 of 2)
Organism: Gallionella capsiferriformans ES 2
167 reactions and 15 genes.
The model file names no subsystems; reactions are grouped by the subsystem or pathway that their identifiers have in BiGG, VMH, KEGG or MetaCyc, so a group may be only a fragment of its pathway.

reaction | equation | compartment | EC | gene rule | PMID
2AGPGAT180: 2-acyl-glycerophospho-glycerol acyltransferase (n-C18:0) | 2-Acyl-sn-glycero-3-phosphoglycerol (n-C18:0) + ATP + Octadecanoate (n-C18:0) => AMP + Phosphatidylglycerol (dioctadecanoyl, n-C18:0) + Diphosphate | cytosol | - | - | -
LPLIPAL2A181: Lysophospholipase L2 (2-acylglycerophosphotidate, n-C18:1) | 2-octadec-11-enoyl-sn-glycerol 3-phosphate + H2O => Glycerol 3-phosphate + 2 H+ + Octadecenoate (n-C18:1) | cytosol | - | - | -
2AGPEAT181: 2-acyl-glycerophospho-ethanolamine acyltransferase (n-C18:1) | 2-Acyl-sn-glycero-3-phosphoethanolamine (n-C18:1) + ATP + Octadecenoate (n-C18:1) => AMP + Phosphatidylethanolamine (dioctadec-11-enoyl, n-C18:1) + Diphosphate | cytosol | - | - | -
2AGPGAT181: 2-acyl-glycerophospho-glycerol acyltransferase (n-C18:1) | 2-Acyl-sn-glycero-3-phosphoglycerol (n-C18:1) + ATP + Octadecenoate (n-C18:1) => AMP + Phosphatidylglycerol (dioctadec-11-enoyl, n-C18:1) + Diphosphate | cytosol | - | - | -
PGPP120pp: Phosphatidylglycerol phosphate phosphatase (periplasm, n-C14:0) | H2O + Phosphatidylglycerophosphate (didodecanoyl, n-C12:0) => Phosphatidylglycerol (didodecanoyl, n-C12:0) + Phosphate | periplasm | 3.1.3.27 | WP_013294265.1 | -
PLIPA1G120pp: Phospholipase A1 (phosphatidylglycerol, n-C12:0) (periplasm) | H2O + Phosphatidylglycerol (didodecanoyl, n-C12:0) => 2-Acyl-sn-glycero-3-phosphoglycerol (n-C12:0) + Dodecanoate (n-C12:0) + H+ | periplasm | - | WP_013294414.1 | -
PLIPA2G120pp: Phospholipase A2 (phosphatidylglycerol, n-C12:0) (periplasm) | H2O + Phosphatidylglycerol (didodecanoyl, n-C12:0) => 1-Acyl-sn-glycero-3-phosphoglycerol (n-C12:0) + Dodecanoate (n-C12:0) + H+ | periplasm | - | WP_013294414.1 | -
LPLIPAL1G120pp: Lysophospholipase L1 (2-acylglycerophosphoglycerol, n-C12:0) (periplasm) | 1-Acyl-sn-glycero-3-phosphoglycerol (n-C12:0) + H2O => Dodecanoate (n-C12:0) + Glycerophosphoglycerol + H+ | periplasm | - | WP_013292782.1 | -
PGPP140pp: Phosphatidylglycerol phosphate phosphatase (periplasm, n-C14:0) | H2O + Phosphatidylglycerophosphate (ditetradecanoyl, n-C14:0) => Phosphatidylglycerol (ditetradecanoyl, n-C14:0) + Phosphate | periplasm | - | WP_013294265.1 | -
PLIPA1G140pp: Phospholipase A1 (phosphatidylglycerol, n-C14:0) (periplasm) | H2O + Phosphatidylglycerol (ditetradecanoyl, n-C14:0) => 2-Acyl-sn-glycero-3-phosphoglycerol (n-C14:0) + H+ + Tetradecanoate (n-C14:0) | periplasm | - | WP_013294414.1 | -
PLIPA2G140pp: Phospholipase A2 (phosphatidylglycerol, n-C14:0) (periplasm) | H2O + Phosphatidylglycerol (ditetradecanoyl, n-C14:0) => 1-Acyl-sn-glycero-3-phosphoglycerol (n-C14:0) + H+ + Tetradecanoate (n-C14:0) | periplasm | - | WP_013294414.1 | -
LPLIPAL1G140pp: Lysophospholipase L1 (2-acylglycerophosphoglycerol, n-C14:0) (periplasm) | 1-Acyl-sn-glycero-3-phosphoglycerol (n-C14:0) + H2O => Glycerophosphoglycerol + H+ + Tetradecanoate (n-C14:0) | periplasm | - | WP_013292782.1 | -
PGPP141pp: Phosphatidylglycerol phosphate phosphatase (periplasm, n-C14:1) | H2O + Phosphatidylglycerophosphate (ditetradec-7-enoyl, n-C14:1) => Phosphatidylglycerol (ditetradec-7-enoyl, n-C14:1) + Phosphate | periplasm | - | WP_013294265.1 | -
PLIPA1G141pp: Phospholipase A1 (phosphatidylglycerol, n-C14:1) (periplasm) | H2O + Phosphatidylglycerol (ditetradec-7-enoyl, n-C14:1) => 2-Acyl-sn-glycero-3-phosphoglycerol (n-C14:1) + H+ + Tetradecenoate (n-C14:1) | periplasm | - | WP_013294414.1 | -
PLIPA2G141pp: Phospholipase A2 (phosphatidylglycerol, n-C14:1) (periplasm) | H2O + Phosphatidylglycerol (ditetradec-7-enoyl, n-C14:1) => 1-Acyl-sn-glycero-3-phosphoglycerol (n-C14:1) + H+ + Tetradecenoate (n-C14:1) | periplasm | - | WP_013294414.1 | -
LPLIPAL1G141pp: Lysophospholipase L1 (2-acylglycerophosphoglycerol, n-C14:1) (periplasm) | 1-Acyl-sn-glycero-3-phosphoglycerol (n-C14:1) + H2O => Glycerophosphoglycerol + H+ + Tetradecenoate (n-C14:1) | periplasm | - | WP_013292782.1 | -
PGPP160pp: Phosphatidylglycerol phosphate phosphatase (periplasm, n-C16:0) | H2O + Phosphatidylglycerophosphate (dihexadecanoyl, n-C16:0) => Phosphatidylglycerol (dihexadecanoyl, n-C16:0) + Phosphate | periplasm | 3.1.3.27 | WP_013294265.1 | -
CLPNS160pp: Cardiolipin synthase (periplasmic, n-C16:0) | 2 Phosphatidylglycerol (dihexadecanoyl, n-C16:0) <=> Cardiolipin (tetrahexadecanoyl, n-C16:0) + Glycerol | periplasm | - | WP_013294376.1 | -
CLPNH160pp: Cardiolipin hydrolase (periplasm, n-C16:0) | Cardiolipin (tetrahexadecanoyl, n-C16:0) + H2O => H+ + 1,2-dihexadecanoyl-sn-glycerol 3-phosphate + Phosphatidylglycerol (dihexadecanoyl, n-C16:0) | periplasm | - | - | -
PLIPA1A160pp: Phospholipase A1 (phosphatidate, n-C16:0) (periplasm) | H2O + 1,2-dihexadecanoyl-sn-glycerol 3-phosphate => 2-hexadecanoyl-sn-glycerol 3-phosphate + Hexadecanoate (n-C16:0) | periplasm | 3.1.1.32 | WP_013294414.1 | -
PLIPA2A160pp: Phospholipase A2 (phosphatidate, n-C16:0) (periplasm) | H2O + 1,2-dihexadecanoyl-sn-glycerol 3-phosphate => 1-hexadecanoyl-sn-glycerol 3-phosphate + H+ + Hexadecanoate (n-C16:0) | periplasm | 3.1.1.4 | WP_013294414.1 | -
LPLIPAL1A160pp: Lysophospholipase L1 (2-acylglycerophosphotidate, n-C16:0) (periplasm) | 1-hexadecanoyl-sn-glycerol 3-phosphate + H2O => Glycerol 3-phosphate + H+ + Hexadecanoate (n-C16:0) | periplasm | 3.1.1.5 | WP_013292782.1 | -
PLIPA1G160pp: Phospholipase A1 (phosphatidylglycerol, n-C16:0) (periplasm) | H2O + Phosphatidylglycerol (dihexadecanoyl, n-C16:0) => 2-Acyl-sn-glycero-3-phosphoglycerol (n-C16:0) + H+ + Hexadecanoate (n-C16:0) | periplasm | - | WP_013294414.1 | -
PLIPA2G160pp: Phospholipase A2 (phosphatidylglycerol, n-C16:0) (periplasm) | H2O + Phosphatidylglycerol (dihexadecanoyl, n-C16:0) => 1-Acyl-sn-glycero-3-phosphoglycerol (n-C16:0) + H+ + Hexadecanoate (n-C16:0) | periplasm | - | WP_013294414.1 | -
LPLIPAL1G160pp: Lysophospholipase L1 (2-acylglycerophosphoglycerol, n-C16:0) (periplasm) | 1-Acyl-sn-glycero-3-phosphoglycerol (n-C16:0) + H2O => Glycerophosphoglycerol + H+ + Hexadecanoate (n-C16:0) | periplasm | - | WP_013292782.1 | -
CLPNS161pp: Cardiolipin synthase (periplasmic, n-C16:1) | 2 Phosphatidylglycerol (dihexadec-9-enoyl, n-C16:1) <=> Cardiolipin (tetrahexadec-9-enoyl, n-C16:1) + Glycerol | periplasm | - | WP_013294376.1 | -
CLPNH161pp: Cardiolipin hydrolase (periplasm, n-C16:1) | Cardiolipin (tetrahexadec-9-enoyl, n-C16:1) + H2O => H+ + 1,2-dihexadec-9-enoyl-sn-glycerol 3-phosphate + Phosphatidylglycerol (dihexadec-9-enoyl, n-C16:1) | periplasm | - | - | -
PLIPA1A161pp: Phospholipase A1 (phosphatidate, n-C16:1) (periplasm) | H2O + 1,2-dihexadec-9-enoyl-sn-glycerol 3-phosphate => 2-hexadec-9-enoyl-sn-glycerol 3-phosphate + Hexadecenoate (n-C16:1) | periplasm | - | WP_013294414.1 | -
PLIPA2A161pp: Phospholipase A2 (phosphatidate, n-C16:1) (periplasm) | H2O + 1,2-dihexadec-9-enoyl-sn-glycerol 3-phosphate => 1-hexadec-9-enoyl-sn-glycerol 3-phosphate + H+ + Hexadecenoate (n-C16:1) | periplasm | - | WP_013294414.1 | -
LPLIPAL1A161pp: Lysophospholipase L1 (2-acylglycerophosphotidate, n-C16:1) (periplasm) | 1-hexadec-9-enoyl-sn-glycerol 3-phosphate + H2O => Glycerol 3-phosphate + H+ + Hexadecenoate (n-C16:1) | periplasm | - | WP_013292782.1 | -
PLIPA1G161pp: Phospholipase A1 (phosphatidylglycerol, n-C16:1) (periplasm) | H2O + Phosphatidylglycerol (dihexadec-9-enoyl, n-C16:1) => 2-Acyl-sn-glycero-3-phosphoglycerol (n-C16:1) + H+ + Hexadecenoate (n-C16:1) | periplasm | - | WP_013294414.1 | -
PLIPA2G161pp: Phospholipase A2 (phosphatidylglycerol, n-C16:1) (periplasm) | H2O + Phosphatidylglycerol (dihexadec-9-enoyl, n-C16:1) => 1-Acyl-sn-glycero-3-phosphoglycerol (n-C16:1) + H+ + Hexadecenoate (n-C16:1) | periplasm | - | WP_013294414.1 | -
LPLIPAL1G161pp: Lysophospholipase L1 (2-acylglycerophosphoglycerol, n-C16:1) (periplasm) | 1-Acyl-sn-glycero-3-phosphoglycerol (n-C16:1) + H2O => Glycerophosphoglycerol + H+ + Hexadecenoate (n-C16:1) | periplasm | - | WP_013292782.1 | -
CLPNS181pp: Cardiolipin synthase (periplasmic, n-C18:1) | 2 Phosphatidylglycerol (dioctadec-11-enoyl, n-C18:1) <=> Cardiolipin (tetraoctadec-11-enoyl, n-C18:1) + Glycerol | periplasm | - | WP_013294376.1 | -
CLPNH181pp: Cardiolipin hydrolase (periplasm, n-C18:1) | Cardiolipin (tetraoctadec-11-enoyl, n-C18:1) + H2O => H+ + 1,2-dioctadec-11-enoyl-sn-glycerol 3-phosphate + Phosphatidylglycerol (dioctadec-11-enoyl, n-C18:1) | periplasm | - | - | -
PLIPA1A181pp: Phospholipase A1 (phosphatidate, n-C18:1) (periplasm) | H2O + 1,2-dioctadec-11-enoyl-sn-glycerol 3-phosphate => 2-octadec-11-enoyl-sn-glycerol 3-phosphate + Octadecenoate (n-C18:1) | periplasm | - | WP_013294414.1 | -
PLIPA2A181pp: Phospholipase A2 (phosphatidate, n-C18:1) (periplasm) | H2O + 1,2-dioctadec-11-enoyl-sn-glycerol 3-phosphate => 1-octadec-11-enoyl-sn-glycerol 3-phosphate + H+ + Octadecenoate (n-C18:1) | periplasm | - | WP_013294414.1 | -
LPLIPAL1A181pp: Lysophospholipase L1 (2-acylglycerophosphotidate, n-C18:1) (periplasm) | 1-octadec-11-enoyl-sn-glycerol 3-phosphate + H2O => Glycerol 3-phosphate + H+ + Octadecenoate (n-C18:1) | periplasm | - | WP_013292782.1 | -
PLIPA1G181pp: Phospholipase A1 (phosphatidylglycerol, n-C18:1) (periplasm) | H2O + Phosphatidylglycerol (dioctadec-11-enoyl, n-C18:1) => 2-Acyl-sn-glycero-3-phosphoglycerol (n-C18:1) + H+ + Octadecenoate (n-C18:1) | periplasm | - | WP_013294414.1 | -
PLIPA2G181pp: Phospholipase A2 (phosphatidylglycerol, n-C18:1) (periplasm) | H2O + Phosphatidylglycerol (dioctadec-11-enoyl, n-C18:1) => 1-Acyl-sn-glycero-3-phosphoglycerol (n-C18:1) + H+ + Octadecenoate (n-C18:1) | periplasm | - | WP_013294414.1 | -
LPLIPAL1G181pp: Lysophospholipase L1 (2-acylglycerophosphoglycerol, n-C18:1) (periplasm) | 1-Acyl-sn-glycero-3-phosphoglycerol (n-C18:1) + H2O => Glycerophosphoglycerol + H+ + Octadecenoate (n-C18:1) | periplasm | - | WP_013292782.1 | -
PGPP161pp: Phosphatidylglycerol phosphate phosphatase (periplasm, n-C16:1) | H2O + Phosphatidylglycerophosphate (dihexadec-9-enoyl, n-C16:1) => Phosphatidylglycerol (dihexadec-9-enoyl, n-C16:1) + Phosphate | periplasm | 3.1.3.27 | WP_013294265.1 | -
PGPP180pp: Phosphatidylglycerol phosphate phosphatase (periplasm, n-C18:0) | H2O + Phosphatidylglycerophosphate (dioctadecanoyl, n-C18:0) => Phosphatidylglycerol (dioctadecanoyl, n-C18:0) + Phosphate | periplasm | 3.1.3.27 | WP_013294265.1 | -
PLIPA1G180pp: Phospholipase A1 (phosphatidylglycerol, n-C18:0) (periplasm) | H2O + Phosphatidylglycerol (dioctadecanoyl, n-C18:0) => 2-Acyl-sn-glycero-3-phosphoglycerol (n-C18:0) + H+ + Octadecanoate (n-C18:0) | periplasm | - | WP_013294414.1 | -
PLIPA2G180pp: Phospholipase A2 (phosphatidylglycerol, n-C18:0) (periplasm) | H2O + Phosphatidylglycerol (dioctadecanoyl, n-C18:0) => 1-Acyl-sn-glycero-3-phosphoglycerol (n-C18:0) + H+ + Octadecanoate (n-C18:0) | periplasm | - | WP_013294414.1 | -
LPLIPAL1G180pp: Lysophospholipase L1 (2-acylglycerophosphoglycerol, n-C18:0) (periplasm) | 1-Acyl-sn-glycero-3-phosphoglycerol (n-C18:0) + H2O => Glycerophosphoglycerol + H+ + Octadecanoate (n-C18:0) | periplasm | - | WP_013292782.1 | -
PGPP181pp: Phosphatidylglycerol phosphate phosphatase (periplasm, n-C18:1) | H2O + Phosphatidylglycerophosphate (dioctadec-11-enoyl, n-C18:1) => Phosphatidylglycerol (dioctadec-11-enoyl, n-C18:1) + Phosphate | periplasm | 3.1.3.27 | WP_013294265.1 | -
PLIPA1A140pp: Phospholipase A1 (phosphatidate, n-C14:0) (periplasm) | H2O + 1,2-ditetradecanoyl-sn-glycerol 3-phosphate => 2-tetradecanoyl-sn-glycerol 3-phosphate + Tetradecanoate (n-C14:0) | periplasm | 3.1.1.32 | WP_013294414.1 | -
PLIPA1A141pp: Phospholipase A1 (phosphatidate, n-C14:1) (periplasm) | H2O + 1,2-ditetradec-7-enoyl-sn-glycerol 3-phosphate => 2-tetradec-7-enoyl-sn-glycerol 3-phosphate + Tetradecenoate (n-C14:1) | periplasm | 3.1.1.32 | WP_013294414.1 | -
PLIPA1A180pp: Phospholipase A1 (phosphatidate, n-C18:0) (periplasm) | H2O + 1,2-dioctadecanoyl-sn-glycerol 3-phosphate => 2-octadecanoyl-sn-glycerol 3-phosphate + Octadecanoate (n-C18:0) | periplasm | 3.1.1.32 | WP_013294414.1 | -
PLIPA1E120pp: Phospholipase A1 (phosphatidylethanolamine, n-C12:0) (periplasm) | H2O + Phosphatidylethanolamine (didodecanoyl, n-C12:0) => 2-Acyl-sn-glycero-3-phosphoethanolamine (n-C12:0) + Dodecanoate (n-C12:0) + H+ | periplasm | - | WP_013294414.1 | -
PLIPA1E140pp: Phospholipase A1 (phosphatidylethanolamine, n-C14:0) (periplasm) | H2O + Phosphatidylethanolamine (ditetradecanoyl, n-C14:0) => 2-Acyl-sn-glycero-3-phosphoethanolamine (n-C14:0) + H+ + Tetradecanoate (n-C14:0) | periplasm | - | WP_013294414.1 | -
PLIPA1E141pp: Phospholipase A1 (phosphatidylethanolamine, n-C14:1) (periplasm) | H2O + Phosphatidylethanolamine (ditetradec-7-enoyl, n-C14:1) => 2-Acyl-sn-glycero-3-phosphoethanolamine (n-C14:1) + H+ + Tetradecenoate (n-C14:1) | periplasm | - | WP_013294414.1 | -
PLIPA1E160pp: Phospholipase A1 (phosphatidylethanolamine, n-C16:0) (periplasm) | H2O + Phosphatidylethanolamine (dihexadecanoyl, n-C16:0) => 2-Acyl-sn-glycero-3-phosphoethanolamine (n-C16:0) + H+ + Hexadecanoate (n-C16:0) | periplasm | 3.1.1.32 | WP_013294414.1 | -
PLIPA1E161pp: Phospholipase A1 (phosphatidylethanolamine, n-C16:1) (periplasm) | H2O + Phosphatidylethanolamine (dihexadec-9enoyl, n-C16:1) => 2-Acyl-sn-glycero-3-phosphoethanolamine (n-C16:1) + H+ + Hexadecenoate (n-C16:1) | periplasm | - | WP_013294414.1 | -
PLIPA1E180pp: Phospholipase A1 (phosphatidylethanolamine, n-C18:0) (periplasm) | H2O + Phosphatidylethanolamine (dioctadecanoyl, n-C18:0) => 2-Acyl-sn-glycero-3-phosphoethanolamine (n-C18:0) + H+ + Octadecanoate (n-C18:0) | periplasm | 3.1.1.32 | WP_013294414.1 | -
PLIPA1E181pp: Phospholipase A1 (phosphatidylethanolamine, n-C18:1) (periplasm) | H2O + Phosphatidylethanolamine (dioctadec-11-enoyl, n-C18:1) => 2-Acyl-sn-glycero-3-phosphoethanolamine (n-C18:1) + H+ + Octadecenoate (n-C18:1) | periplasm | - | WP_013294414.1 | -
PLIPA2A120pp: Phospholipase A2 (phosphatidate, n-C12:0) (periplasm) | H2O + 1,2-didodecanoyl-sn-glycerol 3-phosphate => 1-dodecanoyl-sn-glycerol 3-phosphate + Dodecanoate (n-C12:0) + H+ | periplasm | 3.1.1.4 | WP_013294414.1 | -
LPLIPAL1A120pp: Lysophospholipase L1 (2-acylglycerophosphotidate, n-C12:0) (periplasm) | 1-dodecanoyl-sn-glycerol 3-phosphate + H2O => Dodecanoate (n-C12:0) + Glycerol 3-phosphate + H+ | periplasm | 3.1.1.5 | WP_013292782.1 | -
PLIPA2A140pp: Phospholipase A2 (phosphatidate, n-C14:0) (periplasm) | H2O + 1,2-ditetradecanoyl-sn-glycerol 3-phosphate => 1-tetradecanoyl-sn-glycerol 3-phosphate + H+ + Tetradecanoate (n-C14:0) | periplasm | 3.1.1.4 | WP_013294414.1 | -
LPLIPAL1A140pp: Lysophospholipase L1 (2-acylglycerophosphotidate, n-C14:0) (periplasm) | 1-tetradecanoyl-sn-glycerol 3-phosphate + H2O => Glycerol 3-phosphate + H+ + Tetradecanoate (n-C14:0) | periplasm | 3.1.1.5 | WP_013292782.1 | -
PLIPA2A141pp: Phospholipase A2 (phosphatidate, n-C14:1) (periplasm) | H2O + 1,2-ditetradec-7-enoyl-sn-glycerol 3-phosphate => 1-tetradec-7-enoyl-sn-glycerol 3-phosphate + H+ + Tetradecenoate (n-C14:1) | periplasm | 3.1.1.4 | WP_013294414.1 | -
LPLIPAL1A141pp: Lysophospholipase L1 (2-acylglycerophosphotidate, n-C14:1) (periplasm) | 1-tetradec-7-enoyl-sn-glycerol 3-phosphate + H2O => Glycerol 3-phosphate + H+ + Tetradecenoate (n-C14:1) | periplasm | 3.1.1.5 | WP_013292782.1 | -
PLIPA2A180pp: Phospholipase A2 (phosphatidate, n-C18:0) (periplasm) | H2O + 1,2-dioctadecanoyl-sn-glycerol 3-phosphate => 1-octadecanoyl-sn-glycerol 3-phosphate + H+ + Octadecanoate (n-C18:0) | periplasm | 3.1.1.4 | WP_013294414.1 | -
LPLIPAL1A180pp: Lysophospholipase L1 (2-acylglycerophosphotidate, n-C18:0) (periplasm) | 1-octadecanoyl-sn-glycerol 3-phosphate + H2O => Glycerol 3-phosphate + H+ + Octadecanoate (n-C18:0) | periplasm | 3.1.1.5 | WP_013292782.1 | -
PLIPA2E120pp: Phospholipase A2 (phosphatidylethanolamine, n-C12:0) (periplasm) | H2O + Phosphatidylethanolamine (didodecanoyl, n-C12:0) => 1-Acyl-sn-glycero-3-phosphoethanolamine (n-C12:0) + Dodecanoate (n-C12:0) + H+ | periplasm | - | WP_013294414.1 | -
LPLIPAL1E120pp: Lysophospholipase L1 (2-acylglycerophosphoethanolamine, n-C12:0) (periplasm) | 1-Acyl-sn-glycero-3-phosphoethanolamine (n-C12:0) + H2O => Dodecanoate (n-C12:0) + Sn-Glycero-3-phosphoethanolamine + H+ | periplasm | - | WP_013292782.1 | -
PLIPA2E140pp: Phospholipase A2 (phosphatidylethanolamine, n-C14:0) (periplasm) | H2O + Phosphatidylethanolamine (ditetradecanoyl, n-C14:0) => 1-Acyl-sn-glycero-3-phosphoethanolamine (n-C14:0) + H+ + Tetradecanoate (n-C14:0) | periplasm | - | WP_013294414.1 | -
LPLIPAL1E140pp: Lysophospholipase L1 (2-acylglycerophosphoethanolamine, n-C14:0) (periplasm) | 1-Acyl-sn-glycero-3-phosphoethanolamine (n-C14:0) + H2O => Sn-Glycero-3-phosphoethanolamine + H+ + Tetradecanoate (n-C14:0) | periplasm | - | WP_013292782.1 | -
PLIPA2E141pp: Phospholipase A2 (phosphatidylethanolamine, n-C14:1) (periplasm) | H2O + Phosphatidylethanolamine (ditetradec-7-enoyl, n-C14:1) => 1-Acyl-sn-glycero-3-phosphoethanolamine (n-C14:1) + H+ + Tetradecenoate (n-C14:1) | periplasm | - | WP_013294414.1 | -
LPLIPAL1E141pp: Lysophospholipase L1 (2-acylglycerophosphoethanolamine, n-C14:1) (periplasm) | 1-Acyl-sn-glycero-3-phosphoethanolamine (n-C14:1) + H2O => Sn-Glycero-3-phosphoethanolamine + H+ + Tetradecenoate (n-C14:1) | periplasm | - | WP_013292782.1 | -
PLIPA2E160pp: Phospholipase A2 (phosphatidylethanolamine, n-C16:0) (periplasm) | H2O + Phosphatidylethanolamine (dihexadecanoyl, n-C16:0) => 1-Acyl-sn-glycero-3-phosphoethanolamine (n-C16:0) + H+ + Hexadecanoate (n-C16:0) | periplasm | - | WP_013294414.1 | -
LPLIPAL1E160pp: Lysophospholipase L1 (2-acylglycerophosphoethanolamine, n-C16:0) (periplasm) | 1-Acyl-sn-glycero-3-phosphoethanolamine (n-C16:0) + H2O => Sn-Glycero-3-phosphoethanolamine + H+ + Hexadecanoate (n-C16:0) | periplasm | - | WP_013292782.1 | -
PLIPA2E161pp: Phospholipase A2 (phosphatidylethanolamine, n-C16:1) (periplasm) | H2O + Phosphatidylethanolamine (dihexadec-9enoyl, n-C16:1) => 1-Acyl-sn-glycero-3-phosphoethanolamine (n-C16:1) + H+ + Hexadecenoate (n-C16:1) | periplasm | - | WP_013294414.1 | -
LPLIPAL1E161pp: Lysophospholipase L1 (2-acylglycerophosphoethanolamine, n-C16:1) (periplasm) | 1-Acyl-sn-glycero-3-phosphoethanolamine (n-C16:1) + H2O => Sn-Glycero-3-phosphoethanolamine + H+ + Hexadecenoate (n-C16:1) | periplasm | - | WP_013292782.1 | -
PLIPA2E180pp: Phospholipase A2 (phosphatidylethanolamine, n-C18:0) (periplasm) | H2O + Phosphatidylethanolamine (dioctadecanoyl, n-C18:0) => 1-Acyl-sn-glycero-3-phosphoethanolamine (n-C18:0) + H+ + Octadecanoate (n-C18:0) | periplasm | - | WP_013294414.1 | -
LPLIPAL1E180pp: Lysophospholipase L1 (2-acylglycerophosphoethanolamine, n-C18:0) (periplasm) | 1-Acyl-sn-glycero-3-phosphoethanolamine (n-C18:0) + H2O => Sn-Glycero-3-phosphoethanolamine + H+ + Octadecanoate (n-C18:0) | periplasm | - | WP_013292782.1 | -
PLIPA2E181pp: Phospholipase A2 (phosphatidylethanolamine, n-C18:1) (periplasm) | H2O + Phosphatidylethanolamine (dioctadec-11-enoyl, n-C18:1) => 1-Acyl-sn-glycero-3-phosphoethanolamine (n-C18:1) + H+ + Octadecenoate (n-C18:1) | periplasm | - | WP_013294414.1 | -
LPLIPAL1E181pp: Lysophospholipase L1 (2-acylglycerophosphoethanolamine, n-C18:1) (periplasm) | 1-Acyl-sn-glycero-3-phosphoethanolamine (n-C18:1) + H2O => Sn-Glycero-3-phosphoethanolamine + H+ + Octadecenoate (n-C18:1) | periplasm | - | WP_013292782.1 | -